minor CHO metabolism > others;cell wall > cellulose synthesis
Chlamydomonas reinhardtii, MapMan bin assignment (MapMan 3, JGI v5.5)

Parent bin: minor CHO metabolism > others;cell wall
Child terms with annotated genes: minor CHO metabolism > others;cell wall > cellulose synthesis > cellulose synthase;cell wall (1)

minor CHO metabolism > others;cell wall > cellulose synthesis > cellulose synthase;cell wall (1):
CHLRE_06g268550v5
